A KEGG organism pathway
Organism: Sphaerodactylus townsendi (Townsend's least gecko) (Eukaryotes > Animals > Reptiles > Squamata)
Derived from the reference map by orthology, which does not show that the pathway is active here.

## Interactions and regulation (reference wiring, genes placed by orthology)
Calcium cation binds GUCA1C group (GUCA1C, GUCA1B, GUCA1A, 125434613 [GUCA1]).
GUCA1C group inhibits GUCY2F/GUCY2D.
GUCY2F/GUCY2D activates 3',5'-Cyclic GMP.
RCVRN inhibits GRK7/GRK1.
RCVRN binds Calcium cation.
Calcium cation binds CALM2 group (CALM2, CALM1, CALML6, 125435432 [CALM], 125435433 [CALM], 125441638 [CALM], 125445828 [CALM]).
CALM2 group inhibits 125443784 [CNGB1].
3',5'-Cyclic GMP binds 125443784 [CNGB1].
RCVRN dissociates from Calcium cation.
GRK7/GRK1 inhibits RHO by phosphorylation.
RHO activates GNAT1/GNAT2/GNB1.
SAG inhibits RHO.
RGS9 inhibits GNAT1/GNAT2/GNB1.
Magnesium cation binds GUCA1C group.
GUCA1C group activates GUCY2F/GUCY2D.
RHO binds 11-cis-Retinal.
Retinal binds RHO.
3',5'-Cyclic GMP dissociates from 125443784 [CNGB1].

## Genes
GRK7 (125438160): rhodopsin kinase GRK7 [K00909; EC 2.7.11.14]
GRK1 (125445233): rhodopsin kinase GRK1 [K00909; EC 2.7.11.14]
CALM2 (125425089): calmodulin-2 [K02183]
CALM1 (125426638): calmodulin-1 [K02183]
125435432: calmodulin-A-like [K02183]
125435433: calmodulin-like [K02183]
125441638: calmodulin-alpha isoform X1 [K02183]
CALML6 (125445790): calmodulin-like protein 6 [K02183]
125445828: calmodulin-like protein 4 [K02183]
RHO (125433732): rhodopsin [K04250]
GNB1 (125445566): guanine nucleotide-binding protein G(I)/G(S)/G(T) subunit beta-1 [K04536]
GNAT1 (125427796): guanine nucleotide-binding protein G(t) subunit alpha 1/2 [K04631]
GNAT2 (125432523): guanine nucleotide-binding protein G(t) subunit alpha 1/2 [K04631]
125443784: cyclic nucleotide gated channel beta 1 [K04952]
GUCA1C (125431043): guanylate cyclase activator 1 [K08328]
GUCA1B (125432392): guanylate cyclase activator 1 [K08328]
GUCA1A (125433670): guanylate cyclase activator 1 [K08328]
125434613: guanylate cyclase activator 1 [K08328]
GUCY2F (125430812): retinal guanylyl cyclase 2 [K12322; EC 4.6.1.2]
GUCY2D (125444624): LOW QUALITY PROTEIN: retinal guanylyl cyclase 1 [K12322; EC 4.6.1.2]
RCVRN (125444664): recoverin [K13764]
RGS9 (125427868): regulator of G-protein signaling 9 [K13765]
SAG (125438377): S-arrestin [K19627]

Name of this pathway: Phototransduction - Sphaerodactylus townsendi (Townsend's least gecko)
KEGG pathway stow04744
Class: Organismal Systems > Sensory system
